Tetrahydrofolate interconversion in Ornithinimicrobium ciconiae

Class: One-carbon metabolism. Proteins placed by automatic annotation (unreviewed entries).

Member: glycine hydroxymethyltransferase (EC 2.1.2.1). Genes: glyA (FNH13_16150, A0A516GDV4)
  (6R)-5,10-methylene-5,6,7,8-tetrahydrofolate + glycine + H2O = (6S)-5,6,7,8-tetrahydrofolate + L-serine [RHEA:15481]
Member: formate--tetrahydrofolate ligase (EC 6.3.4.3). Genes: fhs (FNH13_16855, A0A516GE72)
  (6S)-5,6,7,8-tetrahydrofolate + formate + ATP = (6R)-10-formyltetrahydrofolate + ADP + phosphate [RHEA:20221]
Member: methylenetetrahydrofolate dehydrogenase (NADP(+)) (EC 1.5.1.5); methenyltetrahydrofolate cyclohydrolase (EC 3.5.4.9). Genes: folD (FNH13_06050, A0A516G903)
  (6R)-5,10-methylene-5,6,7,8-tetrahydrofolate + NADP(+) = (6R)-5,10-methenyltetrahydrofolate + NADPH [RHEA:22812]
  (6R)-5,10-methenyltetrahydrofolate + H2O = (6R)-10-formyltetrahydrofolate + H(+) [RHEA:23700]
